4-aminobenzoate biosynthesis

Organism: Glycine max
Source: SoyCyc table of 20230103 (computationally predicted pathway/genome database)

Reaction steps:
1. chorismate + L-glutamine => 4-amino-4-deoxychorismate + L-glutamate (EC 2.6.1.85; PABASYN-RXN)
   enzyme: 4-amino-4-deoxychorismate synthase, encoded by Glyma.20G179400, Glyma.10G211600
2. 4-amino-4-deoxychorismate => H+ + 4-aminobenzoate + pyruvate (EC 4.1.3.38; ADCLY-RXN)
   enzyme: aminodeoxychorismate lyase, encoded by Glyma.04G081001, Glyma.17G190800, Glyma.20G145700, Glyma.12G226400, Glyma.13G274402, Glyma.06G082700

Genes (8): Glyma.20G179400, Glyma.10G211600, Glyma.04G081001, Glyma.17G190800, Glyma.20G145700, Glyma.12G226400, Glyma.13G274402, Glyma.06G082700

Identifier: PWY-6543
Synonyms: pABA biosynthesis I; plastidial PABA biosynthesis; PABA biosynthesis in plastids; p-aminobenzoate biosynthesis I
Pathway class: 4-Aminobenzoate Biosynthesis
Linked pathways: 4-aminobenzoate -> tetrahydrofolate biosynthesis I
Evidence in the reference record: experimental

Summary (from the reference record of this pathway):
4-Aminobenzoate is an important metabolic intermediate, leading to the biosynthesis of various products such as folates, ubiquinone (in eukaryotes), and various bacterial antibiotics (e.g.. candicidin). 4-Aminobenzoate is produced from chorismate in two steps. In the first step EC 2.6.1.85, aminodeoxychorismate synthase, synthesizes 4-amino-4-deoxychorismate from chorismate and L-glutamine. The enzyme is composed from two subunit, PabA and PabB (in some organisms they are fused together into a bifunctional protein). PabA functions as a glutaminase, but only when in complex with PabB. PabB is an aminodeoxychorismate synthase that utilizes chorismate, and the nacent ammonia derived from glutamine hydrolysis by PabA, as substrates. In the absence of PabA, PabB can utilize added ammonia (at a reduced rate) to aminate chorismate and produce 4-amino-4-deoxychorismate [PMID 1637823, 2251281]. In the second step EC 4.1.3.38, aminodeoxychorismate lyase (PabC), forms the final product. The reaction involves the elimination of pyruvate from 4-amino-4-deoxychorismate with concomitant aromatization of the cyclohexadiene ring. The enzyme is classified as an α,β-lyase of the fold-type IV family, and requires pyridoxal 5'-phosphate for activity [PMID 11011151].
